Organism: Porphyromonas catoniae ATCC 51270. Proteins placed by automatic annotation (unreviewed entries).

Other members. Genes: lspA (HMPREF0636_0575, Z4WVX3)

Pathway: lipoprotein biosynthesis (signal peptide cleavage) (protein modification) in Porphyromonas catoniae ATCC 51270.
